Organism: Victivallis vadensis. Proteins placed by automatic annotation (unreviewed entries).

Sub-pathway: glutathione from L-cysteine and L-glutamate
Step 1 of 2: glutamate--cysteine ligase (EC 6.3.2.2). Genes: C8D82_1286 (A0A2U1ANX2)
  L-cysteine + L-glutamate + ATP = gamma-L-glutamyl-L-cysteine + ADP + phosphate + H(+) [RHEA:13285]

Pathway: glutathione biosynthesis (sulfur metabolism) in Victivallis vadensis.
